A KEGG organism pathway
Organism: Lagenorhynchus albirostris (white-beaked dolphin) (Eukaryotes > Animals > Mammals > Artiodactyla)
Derived from the reference map by orthology, which does not show that the pathway is active here.

[Interactions and regulation (reference wiring, genes placed by orthology)]
  PEX1 is linked to PEX6 (relation type not given).
  PEX6 is linked to PEX26 (relation type not given).
  PEX7 is linked to PEX5L/PEX5 (relation type not given).
  PEX5L/PEX5 is linked to PEX14 (relation type not given).
  PEX13 is linked to PEX14 (relation type not given).

[Genes]
  IDH1 (132522130): isocitrate dehydrogenase [K00031; EC 1.1.1.42]
  IDH2 (132525635): isocitrate dehydrogenase [K00031; EC 1.1.1.42]
  XDH (132531462): xanthine dehydrogenase/oxidase [K00106; EC 1.17.1.4, 1.17.3.2]
  ACOX1 (132511098): acyl-CoA oxidase [K00232; EC 1.3.3.6]
  ACOX3 (132520058): acyl-CoA oxidase [K00232; EC 1.3.3.6]
  DDO (132530343): D-aspartate oxidase [K00272; EC 1.4.3.1]
  DAO (132504248): D-amino-acid oxidase [K00273; EC 1.4.3.3]
  PIPOX (132511367): sarcosine oxidase / L-pipecolate oxidase [K00306; EC 1.5.3.1, 1.5.3.7]
  PAOX (132507301): N1-acetylpolyamine oxidase [K00308; EC 1.5.3.13]
  PHYH (132527029): phytanoyl-CoA hydroxylase [K00477; EC 1.14.11.18]
  CRAT (132523292): carnitine O-acetyltransferase [K00624; EC 2.3.1.7]
  GNPAT (132506785): glyceronephosphate O-acyltransferase [K00649; EC 2.3.1.42]
  AGPS (132522269): alkyldihydroxyacetonephosphate synthase [K00803; EC 2.5.1.26]
  AGXT (132521573): alanine-glyoxylate transaminase / serine-glyoxylate transaminase / serine-pyruvate transaminase [K00830; EC 2.6.1.44, 2.6.1.45, 2.6.1.51]
  MVK (132504066): mevalonate kinase [K00869; EC 2.7.1.36]
  MLYCD (132510021): malonyl-CoA decarboxylase [K01578; EC 4.1.1.9]
  HMGCL (132515121): hydroxymethylglutaryl-CoA lyase [K01640; EC 4.1.3.4]
  HMGCLL1 (132528094): hydroxymethylglutaryl-CoA lyase [K01640; EC 4.1.3.4]
  AMACR (132518845): alpha-methylacyl-CoA racemase [K01796; EC 5.1.99.4]
  ACSL5 (132506796): long-chain-fatty-acid---CoA ligase [K01897; EC 6.2.1.3]
  ACSL1 (132512771): long-chain-fatty-acid---CoA ligase [K01897; EC 6.2.1.3]
  ACSL4 (132513540): long-chain-fatty-acid---CoA ligase [K01897; EC 6.2.1.3]
  ACSL6 (132517043): long-chain-fatty-acid---CoA ligase [K01897; EC 6.2.1.3]
  ACSL3 (132522051): long-chain-fatty-acid---CoA ligase [K01897; EC 6.2.1.3]
  NUDT13 (132507520): NAD+ diphosphatase [K03426; EC 3.6.1.22]
  NUDT12 (132516974): NAD+ diphosphatase [K03426; EC 3.6.1.22]
  CAT (132525864): catalase [K03781; EC 1.11.1.6]
  SOD2 (132530258): superoxide dismutase, Fe-Mn family [K04564; EC 1.15.1.1]
  SOD1 (132521298): superoxide dismutase, Cu-Zn family [K04565; EC 1.15.1.1]
  ABCD1 (132513898): ATP-binding cassette, subfamily D (ALD), member 1 [K05675; EC 7.6.2.4]
  ABCD2 (132528934): ATP-binding cassette, subfamily D (ALD), member 2 [K05676; EC 7.6.2.4]
  ABCD3 (132516071): ATP-binding cassette, subfamily D (ALD), member 3 [K05677; EC 7.6.2.4]
  ABCD4 (132514261): ATP-binding cassette, subfamily D (ALD), member 4 [K05678; EC 7.6.2.8]
  CROT (132524781): carnitine O-octanoyltransferase [K05940; EC 2.3.1.137]
  PEX2 (132508195): peroxin-2 [K06664; EC 2.3.2.27, 2.3.2.36]
  ACAA1 (132527157): acetyl-CoA acyltransferase 1 [K07513; EC 2.3.1.16]
  EHHADH (132521055): enoyl-CoA hydratase / 3-hydroxyacyl-CoA dehydrogenase / 3,2-trans-enoyl-CoA isomerase [K07514; EC 4.2.1.17, 1.1.1.35, 5.3.3.8]
  PECR (132522477): peroxisomal trans-2-enoyl-CoA reductase [K07753; EC 1.3.1.38]
  EPHX2 (132523887): (RefSeq) bifunctional epoxide hydrolase 2 isoform X1 [K08726; EC 3.3.2.10, 3.1.3.76]
  SLC27A2 (132531370): solute carrier family 27 (fatty acid transporter), member 2 [K08746; EC 6.2.1.-, 6.2.1.3]
  SCP2 (132514775): sterol carrier protein 2 [K08764; EC 2.3.1.176]
  ACOX2 (132526881): 3alpha,7alpha,12alpha-trihydroxy-5beta-cholestanoyl-CoA 24-hydroxylase [K10214; EC 1.17.99.3]
  132517607: dehydrogenase/reductase SDR family member 4 [K11147; EC 1.1.-.-]
  PRDX5 (132525112): peroxiredoxin 5 [K11187; EC 1.11.1.24]
  HAO1 (132505973): (S)-2-hydroxy-acid oxidase [K11517; EC 1.1.3.15]
  HAO2 (132515999): (S)-2-hydroxy-acid oxidase [K11517; EC 1.1.3.15]
  ACOT8 (132506395): acyl-CoA thioesterase 8 [K11992; EC 3.1.2.27]
  HACL1 (132520839): 2-hydroxyacyl-CoA lyase [K12261; EC 4.1.2.63]
  HSD17B4 (132517014): (3R)-3-hydroxyacyl-CoA dehydrogenase / 3a,7a,12a-trihydroxy-5b-cholest-24-enoyl-CoA hydratase / enoyl-CoA hydratase 2 [K12405; EC 1.1.1.-, 4.2.1.107, 4.2.1.119]
  DECR2 (132506494): 2,4-dienoyl-CoA reductase [(3E)-enoyl-CoA-producing], peroxisomal [K13237; EC 1.3.1.124]
  NOS2 (132511200): nitric-oxide synthase, inducible [K13241; EC 1.14.13.39]
  PMVK (132513168): phosphomevalonate kinase [K13273; EC 2.7.4.2]
  GSTK1 (132524500): glutathione S-transferase kappa 1 [K13299; EC 2.5.1.18]
  PEX16 (132525831): peroxin-16 [K13335]
  PEX3 (132530726): peroxin-3 [K13336]
  PEX19 (132511731): peroxin-19 [K13337]
  PEX1 (132524715): peroxin-1 [K13338; EC 3.6.4.-]
  PEX6 (132527343): peroxin-6 [K13339; EC 3.6.4.-]
  PEX26 (132528603): peroxin-26 [K13340]
  PEX7 (132530268): peroxin-7 [K13341]
  PEX5L (132521014): peroxin-5 [K13342]
  PEX5 (132529902): peroxin-5 [K13342]
  PEX14 (132515243): peroxin-14 [K13343]
  PEX13 (132531062): peroxin-13 [K13344]
  PEX10 (132515315): peroxin-10 [K13346; EC 2.3.2.27]
  PXMP2 (132504531): peroxisomal membrane protein 2 [K13347]
  MPV17L2 (132517482): protein Mpv17 [K13348]
  MPV17 (132531368): protein Mpv17 [K13348]
  MPV17L (132504904): Mpv17-like protein [K13349]
  PXMP4 (132505196): peroxisomal membrane protein 4 [K13350]
  132510154: peroxin-11A [K13351]
  PEX11A (132525712): peroxin-11A [K13351]
  PEX11B (132514435): peroxin-11B [K13352]
  PEX11G (132517697): peroxin-11C [K13353]
  SLC25A17 (132528909): solute carrier family 25 (peroxisomal adenine nucleotide transporter), member 17 [K13354]
  NUDT19 (132509105): acyl-coenzyme A diphosphatase NUDT19, mitochondrial [K13355; EC 3.6.1.77]
  FAR1 (132525985): alcohol-forming fatty acyl-CoA reductase [K13356; EC 1.2.1.84]
  FAR2 (132529743): alcohol-forming fatty acyl-CoA reductase [K13356; EC 1.2.1.84]
  NUDT7 (132509917): peroxisomal coenzyme A diphosphatase NUDT7 [K17879; EC 3.6.1.77]

The pathway described above: Peroxisome - Lagenorhynchus albirostris (white-beaked dolphin)
KEGG pathway lalb04146
Class: Cellular Processes > Transport and catabolism

Peroxisomes are essential organelles that play a key role in redox signalling and lipid homeostasis. They contribute to many crucial metabolic processes such as fatty acid oxidation, biosynthesis of ether lipids and free radical detoxification. The biogenesis of peroxisomes starts with the early peroxins PEX3, PEX16 and PEX19 and proceeds via several steps. The import of membrane proteins into peroxisomes needs PEX19 for recognition, targeting and insertion via docking at PEX3. Matrix proteins in the cytosol are recognized by peroxisomal targeting signals (PTS) and transported to the docking complex at the peroxisomal membrane. Peroxisomes' deficiencies lead to severe and often fatal inherited peroxisomal disorders (PD). PDs are usually classified in two groups. The first group is disorders of peroxisome biogenesis which include Zellweger syndrome, and the second group is single peroxisomal enzyme deficiencies.
